UDP-alpha-D-xylose biosynthesis in Bradyrhizobium cytisi

Class: Nucleotide-sugar biosynthesis. Proteins placed by automatic annotation (unreviewed entries).

Other members. Genes: FXB38_05030 (A0A5S4X2K5)
